L-kynurenine degradation in Paecilomyces variotii No. 5

Class: Amino-acid degradation. Proteins placed by automatic annotation (unreviewed entries).

Sub-pathway: L-alanine and anthranilate from L-kynurenine
Step 1 of 1: kynureninase (EC 3.7.1.3). Genes: BNA5 (PVAR5_2380, V5HVL6)
  L-kynurenine + H2O = anthranilate + L-alanine + H(+) [RHEA:16813]
  3-hydroxy-L-kynurenine + H2O = 3-hydroxyanthranilate + L-alanine + H(+) [RHEA:25143]
Step 1 of 1: kynureninase (EC 3.7.1.3). Genes: BNA5 (PVAR5_8478, V5GFK7)
  3-hydroxy-L-kynurenine + H2O = 3-hydroxyanthranilate + L-alanine + H(+) [RHEA:25143]
  L-kynurenine + H2O = anthranilate + L-alanine + H(+) [RHEA:16813]
